Response to Drought

Organism: Prunus avium
Source: Plant Reactome R-PAV-9623744

Inferred computationally, by protein orthology, from the curated rice pathway; names of forms and residue numbers follow that pathway's proteins.

Part of: Responses to stimuli: abiotic stimuli and stresses
Contains the pathways:
- HSFA7/ HSFA6B-regulatory network-induced by drought and ABA.
- Abscisic acid (ABA) mediated signaling

Participating genes (sub-pathways included) (10): ABI2, HAI1, LOC110754715, LOC110756646, LOC110765112, OZS1, Pav_sc0000689.1_g440.1.mk, Pav_sc0000908.1_g140.1.mk, Pav_sc0001242.1_g120.1.mk, Pav_sc0003135.1_g690.1.mk